Murein Biosynthesis in Desulfovibrio fairfieldensis CCUG 45958
Subsystem of EMBL GEMs Desulfovibrio fairfieldensis CCUG 45958, a genome-scale metabolic model of Desulfovibrio fairfieldensis CCUG 45958. It holds 12 reactions and 8 genes.
The model file names no subsystems; reactions are grouped by the subsystem or pathway that their identifiers have in BiGG, VMH, KEGG or MetaCyc, so a group may be only a fragment of its pathway.

- N-Acetyl-D-mannosamine + H2O + Phosphoenolpyruvate -> N-Acetylneuraminate + Phosphate in the cytosol. N-Acetylneuraminate pyruvate-lyase (EC 2.5.1.56), encoded by WP_062252224.1.
- H2O + Two linked disacharide pentapeptide and tripeptide murein units (uncrosslinked, middle of chain) -> D-Alanine + Two linked disacharide tetrapeptide and tripeptide murein units (uncrosslinked, middle of chain) in the periplasm. Murein D,D-carboxypeptidase (murein5p3p) (periplasm) (EC 3.4.16.4), encoded by WP_062254615.1 or WP_083522152.1.
- 2 Undecaprenyl-diphospho-N-acetylmuramoyl-(N-acetylglucosamine)-L-ala-D-glu-meso-2,6-diaminopimeloyl-D-ala-D-ala [cytosol] -> 2 H+ [cytosol] + 2 Undecaprenyl diphosphate [cytosol] + Two linked disacharide pentapeptide murein units (uncrosslinked, middle of chain) [periplasm]. Murein polymerizing transglycosylase, encoded by WP_062252208.1 or WP_062252248.1 or WP_062253409.1 or (WP_062252208.1 and WP_062253013.1).
- Two linked disacharide pentapeptide murein units (uncrosslinked, middle of chain) -> D-Alanine + Two disacharide linked murein units, pentapeptide crosslinked tetrapeptide (A2pm->D-ala) (middle of chain) in the periplasm. Murein crosslinking transpeptidase 1A:(A2pm->D-ala) (periplasm), encoded by WP_083522127.1.
- H2O + Two disacharide linked murein units, pentapeptide crosslinked tetrapeptide (A2pm->D-ala) (middle of chain) -> D-Alanine + Two disacharide linked murein units, tetrapeptide corsslinked tetrapeptide (A2pm->D-ala) (middle of chain) in the periplasm. Murein D,D-carboxypeptidase (murein5px4p) (periplasm) (EC 3.4.16.4), encoded by WP_062254615.1 or WP_083522152.1.
- Two linked disacharide pentapeptide murein units (uncrosslinked, middle of chain) -> D-Alanyl-D-alanine + Two disacharide linked murein units, pentapeptide corsslinked tripeptide (A2pm->A2pm) (middle of chain) in the periplasm. Murein crosslinking transpeptidase 1B:(A2pm->A2pm) (periplasm), encoded by WP_083522127.1.
- H2O + Two disacharide linked murein units, pentapeptide corsslinked tripeptide (A2pm->A2pm) (middle of chain) -> D-Alanyl-D-alanine + Two disacharide linked murein units, tripeptide crosslinked tripeptide (A2pm->A2pm) (middle of chain) in the periplasm. Murein L,D-carboxypeptidase (murein5px3p) (periplasm) (EC 3.4.17.13), no gene assigned.
- H2O + Two linked disacharide pentapeptide murein units (uncrosslinked, middle of chain) -> D-Alanine + Two linked disacharide pentapeptide and tetrapeptide murein units (uncrosslinked, middle of chain) in the periplasm. Murein D,D-carboxypeptidase (murein5p5p) (periplasm) (EC 3.4.16.4), encoded by WP_062254615.1 or WP_083522152.1.
- H2O + Two linked disacharide pentapeptide and tetrapeptide murein units (uncrosslinked, middle of chain) -> D-Alanine + Two linked disacharide tetrapeptide murein units (uncrosslinked, middle of chain) in the periplasm. Murein D,D-carboxypeptidase (murein5p4p) (periplasm) (EC 3.4.16.4), encoded by WP_062254615.1 or WP_083522152.1.
- Undecaprenyl-diphospho-N-acetylmuramoyl-(N-acetylglucosamine)-L-ala-D-glu-meso-2,6-diaminopimeloyl-D-ala-D-ala [cytosol] + Two linked disacharide pentapeptide murein units (uncrosslinked, middle of chain) [periplasm] -> H+ [cytosol] + Undecaprenyl diphosphate [cytosol] + Three linked disacharide pentapeptide murein units (uncrosslinked, middle of chain) [periplasm]. Murein polymerizing transglycosylase 2 (three linked units), encoded by WP_062252208.1 or (WP_062252208.1 and WP_062253013.1).
- Three linked disacharide pentapeptide murein units (uncrosslinked, middle of chain) -> 2 D-Alanine + Three disacharide linked murein units (pentapeptide crosslinked tetrapeptide (A2pm->D-ala) tetrapeptide corsslinked tetrapeptide (A2pm->D-ala)) (middle of chain) in the periplasm. Murein crosslinking transpeptidase 1A:(A2pm->D-ala) (periplasm), encoded by WP_083522127.1.
- H2O + Three disacharide linked murein units (pentapeptide crosslinked tetrapeptide (A2pm->D-ala) tetrapeptide corsslinked tetrapeptide (A2pm->D-ala)) (middle of chain) -> D-Alanine + Three disacharide linked murein units (tetrapeptide crosslinked tetrapeptide (A2pm->D-ala) & tetrapeptide corsslinked tetrapeptide (A2pm->D-ala)) (middle of chain) in the periplasm. Murein D,D-carboxypeptidase (murein5px4px4p) (periplasm) (EC 3.4.16.4), encoded by WP_062254615.1 or WP_083522152.1.

Genes: WP_062252224.1, WP_083522127.1, WP_062254615.1, WP_083522152.1, WP_062252208.1, WP_062252248.1, WP_062253409.1, WP_062253013.1